Coenzyme A biosynthesis in Neisseria gonorrhoeae FA 1090

Class: Cofactor biosynthesis. Proteins placed by automatic annotation (unreviewed entries).

Sub-pathway: CoA from (R)-pantothenate
Step 3 of 5: phosphopantothenoylcysteine decarboxylase (EC 4.1.1.36); phosphopantothenate--cysteine ligase (CTP) (EC 6.3.2.5). Genes: coaBC (NGO_1307, Q5F778)
  N-[(R)-4-phosphopantothenoyl]-L-cysteine + H(+) = (R)-4'-phosphopantetheine + CO2 [RHEA:16793]
  (R)-4'-phosphopantothenate + L-cysteine + CTP = N-[(R)-4-phosphopantothenoyl]-L-cysteine + CMP + diphosphate + H(+) [RHEA:19397]
